One carbon pool by folate - Microbacterium aurugineum
KEGG pathway maug00670
Organism: Microbacterium aurugineum (Prokaryotes > Bacteria > Actinomycetota > Microbacterium)
The steps and any description are KEGG's general ones. This genome's genes are matched to them by orthology.
Class: Metabolism > Metabolism of cofactors and vitamins

Methionine degradation (module M00035, partly present):
1) L-Methionine => S-Adenosyl-L-methionine. Orthophosphate + Diphosphate + S-Adenosyl-L-methionine <=> ATP + L-Methionine + H2O (R00177, EC 2.5.1.6). Catalysed by S-adenosylmethionine synthetase: metK (KV397_08010).
2) S-Adenosyl-L-methionine => S-Adenosyl-L-homocysteine. Reaction R04858. No gene is listed for this step.
3) S-Adenosyl-L-homocysteine => L-Homocysteine. S-Adenosyl-L-homocysteine + H2O <=> Adenosine + L-Homocysteine (R00192, EC 3.13.2.1). Catalysed by adenosylhomocysteinase: KV397_00095, ahcY (KV397_10340).
4) L-Serine + L-Homocysteine => L-Cystathionine. L-Serine + L-Homocysteine <=> L-Cystathionine + H2O (R01290, EC 4.2.1.22). Catalysed by cystathionine beta-synthase: KV397_03975.

C1-unit interconversion, prokaryotes (module M00140, partly present):
1) Tetrahydrofolate <=> 5,10-Methylenetetrahydrofolate. 5,10-Methylenetetrahydrofolate + Glycine + H2O <=> Tetrahydrofolate + L-Serine (R00945, EC 2.1.2.1). Catalysed by glycine hydroxymethyltransferase: KV397_11955.
2) 5,10-Methylenetetrahydrofolate <=> 5,10-Methenyltetrahydrofolate. 5,10-Methylenetetrahydrofolate + NADP+ <=> 5,10-Methenyltetrahydrofolate + NADPH (R01220, EC 1.5.1.5). Catalysed by methylenetetrahydrofolate dehydrogenase (NADP+) / methenyltetrahydrofolate cyclohydrolase: KV397_11950.
3) 5,10-Methenyltetrahydrofolate <=> 10-Formyltetrahydrofolate. 5,10-Methenyltetrahydrofolate + H2O <=> 10-Formyltetrahydrofolate + H+ (R01655, EC 3.5.4.9). Catalysed by methylenetetrahydrofolate dehydrogenase (NADP+) / methenyltetrahydrofolate cyclohydrolase: KV397_11950.
4) 10-Formyltetrahydrofolate <=> Tetrahydrofolate. Reaction R00943. No gene is listed for this step.

Further reactions:
Betaine aldehyde => Betaine. Betaine aldehyde + NAD+ + H2O <=> Betaine + NADH + 2 H+ (R02565, EC 1.2.1.8). Catalysed by betaine-aldehyde dehydrogenase: KV397_02150.
Betaine aldehyde => Betaine. Betaine aldehyde + NADP+ + H2O <=> Betaine + NADPH + 2 H+ (R02566, EC 1.2.1.8). Catalysed by betaine-aldehyde dehydrogenase: KV397_02150.
Tetrahydrofolate <=> 5,10-Methylenetetrahydrofolate. [Protein]-S8-aminomethyldihydrolipoyllysine + Tetrahydrofolate <=> Dihydrolipoylprotein + 5,10-Methylenetetrahydrofolate + Ammonia (R04125, EC 2.1.2.10). Catalysed by glycine cleavage system T protein (aminomethyltransferase): gcvT (KV397_10885).
5,10-Methylenetetrahydrofolate <=> Dihydrofolate. dUMP + 5,10-Methylenetetrahydrofolate <=> Dihydrofolate + dTMP (R02101, EC 2.1.1.45). Catalysed by thymidylate synthase: KV397_09370.
Dihydrofolate <=> Tetrahydrofolate. Tetrahydrofolate + NAD+ <=> Dihydrofolate + NADH + H+ (R00936, EC 1.5.1.3). Catalysed by dihydrofolate reductase: KV397_09365.
Dihydrofolate <=> Tetrahydrofolate. Tetrahydrofolate + NADP+ <=> Dihydrofolate + NADPH + H+ (R00939, EC 1.5.1.3). Catalysed by dihydrofolate reductase: KV397_09365.
5,10-Methylenetetrahydrofolate => 5-Methyltetrahydrofolate. 5-Methyltetrahydrofolate + NAD+ <=> 5,10-Methylenetetrahydrofolate + NADH + H+ (R07168, EC 1.5.1.54). Catalysed by methylenetetrahydrofolate reductase (NADH): KV397_05580.
5,10-Methenyltetrahydrofolate => Folinic acid. Folinic acid <=> 5,10-Methenyltetrahydrofolate + H2O (R02300, EC 2.1.2.10). Catalysed by glycine cleavage system T protein (aminomethyltransferase): gcvT.
Folinic acid => 5,10-Methenyltetrahydrofolate. ATP + Folinic acid + H+ <=> ADP + Orthophosphate + 5,10-Methenyltetrahydrofolate (R02301, EC 6.3.3.2). Catalysed by 5-formyltetrahydrofolate cyclo-ligase: KV397_04695.
5,10-Methenyltetrahydrofolate => Tetrahydrofolate. 5'-Phosphoribosylglycinamide + 5,10-Methenyltetrahydrofolate + H2O <=> 5'-Phosphoribosyl-N-formylglycinamide + Tetrahydrofolate (R04326, EC 2.1.2.2). Catalysed by phosphoribosylglycinamide formyltransferase 1: purN (KV397_12145).
10-Formyltetrahydrofolate => Tetrahydrofolate. 10-Formyltetrahydrofolate + H2O <=> Formate + Tetrahydrofolate (R00944, EC 3.5.1.10). Catalysed by formyltetrahydrofolate deformylase: purU (KV397_03080).
10-Formyltetrahydrofolate <=> Tetrahydrofolate. 10-Formyltetrahydrofolate + 5'-Phosphoribosylglycinamide <=> Tetrahydrofolate + 5'-Phosphoribosyl-N-formylglycinamide (R04325, EC 2.1.2.2). Catalysed by phosphoribosylglycinamide formyltransferase 1: purN.
10-Formyltetrahydrofolate <=> Tetrahydrofolate. 10-Formyltetrahydrofolate + 1-(5'-Phosphoribosyl)-5-amino-4-imidazolecarboxamide <=> Tetrahydrofolate + 1-(5'-Phosphoribosyl)-5-formamido-4-imidazolecarboxamide (R04560, EC 2.1.2.3). Catalysed by phosphoribosylaminoimidazolecarboxamide formyltransferase / IMP cyclohydrolase: purH (KV397_12140).
Folate => Tetrahydrofolate. Tetrahydrofolate + 2 NAD+ <=> Folate + 2 NADH + 2 H+ (R00937, EC 1.5.1.3). Catalysed by dihydrofolate reductase: KV397_09365.
Folate => Tetrahydrofolate. Tetrahydrofolate + 2 NADP+ <=> Folate + 2 NADPH + 2 H+ (R00940, EC 1.5.1.3). Catalysed by dihydrofolate reductase: KV397_09365.
Folate <=> Dihydrofolate. Dihydrofolate + NAD+ <=> Folate + NADH + H+ (R02235, EC 1.5.1.3). Catalysed by dihydrofolate reductase: KV397_09365.
Folate <=> Dihydrofolate. Dihydrofolate + NADP+ <=> Folate + NADPH + H+ (R02236, EC 1.5.1.3). Catalysed by dihydrofolate reductase: KV397_09365.

Other genes on the map:
gcvP (KV397_10875): (GenBank) aminomethyl-transferring glycine dehydrogenase [K00281; EC 1.4.4.2]
gcvPA (KV397_15400): (GenBank) aminomethyl-transferring glycine dehydrogenase subunit GcvPA [K00282; EC 1.4.4.2]
gcvPB (KV397_15395): (GenBank) aminomethyl-transferring glycine dehydrogenase subunit GcvPB [K00283; EC 1.4.4.2]
lpdA (KV397_06140): (GenBank) dihydrolipoyl dehydrogenase [K00382; EC 1.8.1.4]
lpdA (KV397_07505): (GenBank) dihydrolipoyl dehydrogenase [K00382; EC 1.8.1.4]
gcvH (KV397_10880): (GenBank) glycine cleavage system protein GcvH [K02437]

Modules complete in this genome:
Glycine cleavage system (M00621)
